Acetyl-CoA biosynthesis in Sulfitobacter marinus

Class: Metabolic intermediate biosynthesis. Proteins placed by automatic annotation (unreviewed entries).

Sub-pathway: acetyl-CoA from acetate
Step 1 of 2: acetate kinase (EC 2.7.2.1). Genes: ackA (SAMN04488040_2779, A0A1I6UJJ8), ackA (SAMN04488040_2937, A0A1I6UXW4)
  acetate + ATP = acetyl phosphate + ADP [RHEA:11352]
